OR1E2
Organism: Homo sapiens
Evidence: text mining, prediction, high-throughput screens or automatic expansion of pathway diagrams; not curated as such by hand
Identifier: P47887
Protein name: Olfactory receptor 1E2

Text-mined or predicted regulation:
1. Transcription factors without a cited paper, each regulates transcription of OR1E2: REST [ENCODE-proximal]; TAL1 [HOCOMOCO, PAZAR, DoRothEA confidence C]